GnRH signaling pathway - Merops nubicus (carmine bee-eater)
KEGG pathway mnb04912
Organism: Merops nubicus (carmine bee-eater) (Eukaryotes > Animals > Birds > other Telluraves)
Projected from a reference pathway through KEGG orthologs, so not all of it need apply to this organism.
Class: Organismal Systems > Endocrine system

Interactions and regulation (reference wiring, genes placed by orthology):
* Key: -> activation, -| inhibition, => induced expression, =| repressed expression, --- binding, -+- dissociation, ..> indirect effect, -/- lost interaction, ... state change.
* GNRH1 -> 103781315 [GNRHR]
* 103781315 [GNRHR] -> GNAS; 103770336 [GNA11]
* GNAS -> ADCY1 group (ADCY1, ADCY7, ADCY8, ADCY9)
* ADCY1 group is linked to 103769579 [PKA] via 3',5'-Cyclic AMP
* 103769579 [PKA] -> ATF4 (phosphorylation)
* 103770336 [GNA11] -> PLCB4/PLCB2/PLCB1
* PLCB4/PLCB2/PLCB1 is linked to ITPR3 via D-myo-Inositol 1,4,5-trisphosphate
* PLCB4/PLCB2/PLCB1 is linked to 103779350 [PRKCA]/103778180 [PRKCB]/103772630 [PRKCD] via Diacylglycerol
* ITPR3 is linked to CALML4/103779262 [CALM]/103779369 [CALM] via Calcium cation
* CALML4/103779262 [CALM]/103779369 [CALM] -> 103775460 [CAMK2]/103782280 [CAMK2]
* 103779350 [PRKCA]/103778180 [PRKCB]/103772630 [PRKCD] ..> MAP3K1 group (MAP3K1, MAP3K2, MAP3K3, MAP3K4, 103777222 [MAP3K3]); PLA2G4A group (PLA2G4A, 103769745 [PLA2G4], 103771145 [PLA2G4], 103771381 [PLA2G4], 103771382 [PLA2G4], 103772736 [PLA2G4], 103778339 [PLA2G4]); PLD1; 103775284 [SRC]
* 103779350 [PRKCA]/103778180 [PRKCB]/103772630 [PRKCD] -> RAF1 (phosphorylation)
* MAP3K1 group -> 103769299 [MAP2K3]/103774940 [MAP2K6] (phosphorylation)
* 103769299 [MAP2K3]/103774940 [MAP2K6] -> MAPK13 group (MAPK13, MAPK11, MAPK12, MAPK14) (phosphorylation)
* 103775284 [SRC] ..> CDC42
* 103775284 [SRC] -> EGFR (phosphorylation)
* 103775284 [SRC] -> KRAS group (KRAS, NRAS, 103769106 [HRAS], 103776418 [HRAS]) (indirect effect)
* CDC42 ..> MAP3K1
* MAP3K1 -> MAP2K4 (phosphorylation)
* MAP2K4 -> MAPK8/MAPK9/103775121 [JNK] (phosphorylation)
* MAPK8/MAPK9/103775121 [JNK] -> JUN (phosphorylation)
* EGFR -> GRB2
* GRB2 -> SOS2/SOS1
* SOS2/SOS1 -> KRAS group
* KRAS group -> RAF1
* RAF1 -> MAP2K1/MAP2K2 (phosphorylation)
* MAP2K1/MAP2K2 -> MAPK1 (phosphorylation)
* MAPK1 -> EGR1 (phosphorylation)
* MMP2 -> HBEGF
* HBEGF -> EGFR

Genes:
* GNRH1 (103777171): progonadoliberin-1 [K05252]
* 103781315: LOW QUALITY PROTEIN: gonadotropin-releasing hormone II receptor-like [K04280]
* GNAS (103779114): guanine nucleotide-binding protein G(s) subunit alpha [K04632]
* ADCY1 (103768479): adenylate cyclase type 1 [K08041; EC 4.6.1.1]
* ADCY7 (103770738): adenylate cyclase type 7 [K08047; EC 4.6.1.1]
* ADCY8 (103772687): adenylate cyclase type 8 [K08048; EC 4.6.1.1]
* ADCY9 (103775660): adenylate cyclase type 9 [K08049; EC 4.6.1.1]
* 103769579: cAMP-dependent protein kinase catalytic subunit beta isoform X1 [K04345; EC 2.7.11.11]
* ATF4 (103776203): cyclic AMP-dependent transcription factor ATF-4 [K04374]
* 103770336: guanine nucleotide-binding protein subunit alpha-11 [K04635]
* PLCB4 (103771006): 1-phosphatidylinositol 4,5-bisphosphate phosphodiesterase beta-4 isoform X1 [K05858; EC 3.1.4.11]
* PLCB2 (103779156): 1-phosphatidylinositol 4,5-bisphosphate phosphodiesterase beta-2 [K05858; EC 3.1.4.11]
* PLCB1 (103781733): 1-phosphatidylinositol 4,5-bisphosphate phosphodiesterase beta-1 [K05858; EC 3.1.4.11]
* ITPR3 (103772908): inositol 1,4,5-trisphosphate receptor type 3 [K04960]
* CALML4 (103778758): calmodulin-like protein 4 [K02183]
* 103779262: calmodulin [K02183]
* 103779369: calmodulin-alpha-like [K02183]
* 103775460: calcium/calmodulin-dependent protein kinase type II subunit delta-like [K04515; EC 2.7.11.17]
* 103782280: calcium/calmodulin-dependent protein kinase type II subunit alpha [K04515; EC 2.7.11.17]
* 103779350: protein kinase C alpha type [K02677; EC 2.7.11.13]
* 103778180: LOW QUALITY PROTEIN: protein kinase C beta type-like [K19662; EC 2.7.11.13]
* 103772630: protein kinase C delta type-like [K06068; EC 2.7.11.13]
* CACNA1C (103768936): voltage-dependent L-type calcium channel subunit alpha-1C [K04850]
* CACNA1D (103780751): LOW QUALITY PROTEIN: voltage-dependent L-type calcium channel subunit alpha-1D [K04851]
* MAP3K1 (103781380): mitogen-activated protein kinase kinase kinase 1 [K04416; EC 2.7.11.25]
* MAP3K2 (103768947): mitogen-activated protein kinase kinase kinase 2 [K04420; EC 2.7.11.25]
* 103777222: mitogen-activated protein kinase kinase kinase 3-like [K04421; EC 2.7.11.25]
* MAP3K3 (103778704): mitogen-activated protein kinase kinase kinase 3 [K04421; EC 2.7.11.25]
* MAP3K4 (103779507): mitogen-activated protein kinase kinase kinase 4 [K04428; EC 2.7.11.25]
* 103769299: dual specificity mitogen-activated protein kinase kinase 3 [K04432; EC 2.7.12.2]
* 103774940: dual specificity mitogen-activated protein kinase kinase 6 [K04433; EC 2.7.12.2]
* MAPK13 (103770767): mitogen-activated protein kinase 13 isoform X1 [K04441; EC 2.7.11.24]
* MAPK11 (103773410): mitogen-activated protein kinase 11 [K04441; EC 2.7.11.24]
* MAPK12 (103773811): mitogen-activated protein kinase 12 [K04441; EC 2.7.11.24]
* MAPK14 (103780956): mitogen-activated protein kinase 14 [K04441; EC 2.7.11.24]
* 103769745: cytosolic phospholipase A2 epsilon-like [K16342; EC 3.1.1.4]
* PLA2G4A (103770117): cytosolic phospholipase A2 [K16342; EC 3.1.1.4]
* 103771145: LOW QUALITY PROTEIN: cytosolic phospholipase A2 epsilon-like [K16342; EC 3.1.1.4]
* 103771381: cytosolic phospholipase A2 epsilon-like [K16342; EC 3.1.1.4]
* 103771382: cytosolic phospholipase A2 epsilon-like [K16342; EC 3.1.1.4]
* 103772736: cytosolic phospholipase A2 epsilon-like [K16342; EC 3.1.1.4]
* 103778339: cytosolic phospholipase A2 beta-like [K16342; EC 3.1.1.4]
* PLD1 (103769568): phospholipase D1 [K01115; EC 3.1.4.4]
* 103775284: neuronal proto-oncogene tyrosine-protein kinase Src [K05704; EC 2.7.10.2]
* CDC42 (103778941): cell division control protein 42 homolog [K04393]
* MAP2K4 (103771091): dual specificity mitogen-activated protein kinase kinase 4 [K04430; EC 2.7.12.2]
* MAPK8 (103772180): mitogen-activated protein kinase 8 isoform X1 [K04440; EC 2.7.11.24]
* 103775121: mitogen-activated protein kinase 10 [K04440; EC 2.7.11.24]
* MAPK9 (103779642): LOW QUALITY PROTEIN: mitogen-activated protein kinase 9 [K04440; EC 2.7.11.24]
* JUN (103782384): transcription factor AP-1 [K04448]
* CGA (103774247): glycoprotein hormones alpha chain [K08522]
* FSHB (103770867): follitropin subunit beta [K05250]
* MMP2 (103775244): 72 kDa type IV collagenase [K01398; EC 3.4.24.24]
* HBEGF (103770444): proheparin-binding EGF-like growth factor [K08523]
* EGFR (103773796): epidermal growth factor receptor [K04361; EC 2.7.10.1]
* GRB2 (103772841): growth factor receptor-bound protein 2 [K04364]
* SOS2 (103777136): son of sevenless homolog 2 [K03099]
* SOS1 (103779189): son of sevenless homolog 1 [K03099]
* 103769106: LOW QUALITY PROTEIN: GTPase HRas-like [K02833]
* 103776418: GTPase HRas [K02833]
* KRAS (103782490): GTPase KRas isoform X1 [K07827]
* NRAS (103781606): GTPase NRas [K07828]
* RAF1 (103770485): RAF proto-oncogene serine/threonine-protein kinase isoform X1 [K04366; EC 2.7.11.1]
* MAP2K1 (103778610): dual specificity mitogen-activated protein kinase kinase 1 [K04368; EC 2.7.12.2]
* MAP2K2 (103769043): dual specificity mitogen-activated protein kinase kinase 2 [K04369; EC 2.7.12.2]
* MAPK1 (103773038): mitogen-activated protein kinase 1 [K04371; EC 2.7.11.24]
* EGR1 (103771958): early growth response protein 1 [K09203]
